Riboflavin/FAD biosynthesis in Orrella dioscoreae

Genome GCF_900089455.2 (Betaproteobacteria); 7 of 12 orthologous groups present.

- ribA, GTP cyclohydrolase II (COG0807; EC 3.5.4.25): ODI_RS11675 (WP_067756861.1, 210 aa), ODI_RS18435 (WP_067749821.1, 395 aa)
- RibD1, Diaminohydroxyphosphoribosylaminopyrimidine deaminase (COG0117; EC 3.5.4.26): ODI_RS03580 (WP_269460525.1, 385 aa)
- RibD2, 5-amino-6-(5-phosphoribosylamino)uracil reductase (COG1985; EC 1.1.1.193): ODI_RS03580 (WP_269460525.1, 385 aa)
- RibB, 3,4-dihydroxy-2-butanone 4-phosphate synthase (COG0108; EC 4.1.99.12): ODI_RS00085 (WP_067758060.1, 246 aa), ODI_RS18435 (WP_067749821.1, 395 aa)
- RibE, 6,7-dimethyl-8-ribityllumazine synthase (COG0054; EC 2.5.1.78): ODI_RS18430 (WP_067749819.1, 175 aa)
- RibC, Riboflavin synthase (COG0307; EC 2.5.1.9): ODI_RS03585 (WP_067749609.1, 206 aa)
- RibF1, FAD synthase (COG0196; EC 2.7.7.2): ODI_RS09165 (WP_067752942.1, 321 aa)
Not found in this genome: gch3 (COG2429), ArfB (COG1402), RibCA (COG1731), RifK (COG1339), RibL (COG0615)
